FBLN5: predicted functional interactions
Reactome functional interaction network. Organism: Homo sapiens.

FBLN5 has a predicted functional interaction (classifier score) with EFEMP2 (0.92), FBLN1 (0.92), LTBP4 (0.95), SMOC1 (0.89).